Amycolatopsis lurida NRRL 2430
==============================

Carbohydrate-active enzymes of this genome, by CAZy family (locus or protein name [GenBank protein]).
Taxonomy ID: 1460371
Lineage: cellular organisms; Bacteria; Bacillati; Actinomycetota; Actinomycetes; Pseudonocardiales; Pseudonocardiaceae; Amycolatopsis; Amycolatopsis lurida
Glycoside Hydrolases (GH) in 103 proteins; GlycosylTransferases (GT) in 84 proteins; Polysaccharide Lyases (PL) in 5 proteins; Carbohydrate Esterases (CE) in 7 proteins; Auxiliary Activitys (AA) in 2 proteins; Carbohydrate-Binding Modules (CBM) in 49 proteins

GH1
  BB31_31665 [AJK57678.1]
  BB31_04185 [AJK52685.1]
  BB31_26430 [AJK56706.1]
  BB31_40435 [AJK59204.1]
  BB31_05865 [AJK53003.1]
  BB31_11320 [AJK53960.1]
GH2
  BB31_25605 [AJK56555.1]
  BB31_27390 [AJK56890.1]
  BB31_40525 (fragment) [AJK59222.1]
GH2+CBM35
  BB31_42590 [AJK59561.1]
GH2+CBM42+CBM42
  BB31_31435 [AJK57636.1]
GH3
  BB31_15885 [AJK54761.1]
  BB31_03175 (fragment) [AJK52497.1]
  BB31_29270 [AJK57255.1]
  BB31_01795 [AJK52236.1]
  BB31_23570 [AJK56201.1]
  BB31_27770 [AJK56964.1]
  BB31_29760 [AJK57324.1]
GH3+CBM6
  BB31_29275 [AJK57256.1]
GH4
  BB31_20015 [AJK55543.1]
GH5
  BB31_05885 [AJK53007.1]
GH6
  BB31_13305 [AJK54293.1]
GH8
  BB31_33615 [AJK58025.1]
GH9
  BB31_40955 [AJK59303.1]
GH12
  BB31_29280 [AJK57257.1]
GH13
  BB31_27230 [AJK56858.1]
  BB31_21625 [AJK55841.1]
GH15
  BB31_09045 [AJK53536.1]
  BB31_13320 [AJK54296.1]
  BB31_38250 [AJK58847.1]
GH15+CBM20
  BB31_23940 [AJK56268.1]
GH16+CBM13
  BB31_04195 [AJK52687.1]
GH16+CBM6
  BB31_11850 [AJK54028.1]
GH18
  BB31_40935 [AJK59299.1]
  BB31_07140 [AJK53216.1]
  BB31_37920 [AJK58784.1]
  BB31_17155 [AJK54993.1]
GH18+CBM12
  BB31_30595 [AJK57481.1]
GH20
  BB31_36680 [AJK58554.1]
  BB31_36225 [AJK58481.1]
  BB31_03635 [AJK52582.1]
GH20+CBM5
  BB31_26645 [AJK56747.1]
GH25
  BB31_10095 [AJK53734.1]
  BB31_18735 [AJK55295.1]
  BB31_03580 [AJK52572.1]
  BB31_18740 [AJK55296.1]
GH25+CBM50+CBM50
  BB31_29315 [AJK57261.1]
GH26
  BB31_42760 [AJK59586.1]
GH28
  BB31_02975 [AJK52457.1]
GH29
  BB31_09580 [AJK53636.1]
  BB31_27305 [AJK56873.1]
GH29+CBM32+CBM35+CBM35
  BB31_36075 [AJK58454.1]
GH30+CBM13
  BB31_04200 [AJK52688.1]
GH30+CBM32
  BB31_42290 [AJK59513.1]
GH31
  BB31_29260 [AJK57253.1]
  BB31_25980 [AJK56628.1]
GH33
  neuraminidase [AJK58915.1]
GH36
  BB31_04925 [AJK52819.1]
  BB31_36685 [AJK58555.1]
GH43
  BB31_04790 [AJK59630.1]
  BB31_29175 [AJK57236.1]
  BB31_08610 [AJK53456.1]
GH43+CBM42
  BB31_40520 [AJK59221.1]
GH51
  BB31_40515 [AJK59220.1]
GH57
  BB31_25595 [AJK56553.1]
GH64
  BB31_08705 [AJK53472.1]
GH65
  BB31_31970 [AJK57729.1]
GH75
  BB31_06905 [AJK53180.1]
  BB31_14480 [AJK54511.1]
GH76
  BB31_29570 [AJK57288.1]
  BB31_18250 [AJK55199.1]
GH87
  BB31_24620 (fragment) [AJK59804.1]
GH88
  BB31_38940 [AJK58971.1]
GH92
  BB31_30955 [AJK57549.1]
  BB31_24925 [AJK56439.1]
GH93
  BB31_41320 [AJK59368.1]
GH95
  BB31_37655 [AJK58735.1]
  BB31_37650 [AJK58734.1]
GH105
  BB31_38975 [AJK58978.1]
GH109
  BB31_27495 [AJK56911.1]
GH178
  BB31_16615 [AJK54888.1]
GHnc
  BB31_03370 [AJK52531.1]
  BB31_25285 [AJK56497.1]
  BB31_18550 [AJK55258.1]
  BB31_37835 [AJK58769.1]
  BB31_40250 [AJK59171.1]
  BB31_07770 [AJK53327.1]
  BB31_34720 [AJK58212.1]
  BB31_41960 [AJK59465.1]
  BB31_03330 [AJK52523.1]
GHnc+CBM50
  BB31_09300 [AJK53584.1]
GT1
  BB31_40590 [AJK59233.1]
  BB31_10255 [AJK53764.1]
  BB31_34575 [AJK58185.1]
  BB31_20755 [AJK55685.1]
  BB31_01650 [AJK52207.1]
  BB31_20600 [AJK55655.1]
  BB31_24075 [AJK56293.1]
  BB31_20735 [AJK55681.1]
  BB31_33590 [AJK58020.1]
  BB31_20745 [AJK55683.1]
  BB31_18450 [AJK55238.1]
  BB31_36020 [AJK58445.1]
  BB31_41840 [AJK59443.1]
  BB31_13465 [AJK59745.1]
  BB31_20750 [AJK55684.1]
  BB31_13450 [AJK54320.1]
  BB31_27715 [AJK56953.1]
GT2
  BB31_02115 [AJK52295.1]
  BB31_26760 [AJK56769.1]
  BB31_21860 [AJK55883.1]
  BB31_07525 [AJK53280.1]
  BB31_02135 [AJK52299.1]
  BB31_00890 [AJK52060.1]
  BB31_34770 [AJK58221.1]
  BB31_03920 [AJK52636.1]
  BB31_12380 [AJK54130.1]
  BB31_23100 [AJK56111.1]
  BB31_42455 [AJK59540.1]
  BB31_23115 [AJK56114.1]
  BB31_33890 [AJK58065.1]
  BB31_35230 [AJK58294.1]
  BB31_15895 [AJK54763.1]
  BB31_38720 [AJK58933.1]
  BB31_02610 [AJK52391.1]
  BB31_41245 [AJK59353.1]
  BB31_20535 [AJK55643.1]
  BB31_38725 [AJK58934.1]
  BB31_33025 [AJK57926.1]
  BB31_12410 [AJK54136.1]
GT2+GTnc
  BB31_11775 [AJK54016.1]
  BB31_02110 [AJK52294.1]
GT4
  BB31_12230 [AJK54100.1]
  BB31_14295 [AJK54474.1]
  BB31_35800 [AJK58403.1]
  BB31_16625 [AJK54890.1]
  BB31_35245 (fragment) [AJK58297.1]
  BB31_14535 [AJK54522.1]
  BB31_38730 [AJK58935.1]
  BB31_02120 [AJK52296.1]
  BB31_14015 [AJK54421.1]
  BB31_35250 [AJK58298.1]
  BB31_07025 (fragment) [AJK59660.1]
  BB31_29735 [AJK57319.1]
  BB31_14300 [AJK54475.1]
  BB31_14495 [AJK54514.1]
  BB31_02125 [AJK52297.1]
  BB31_08125 [AJK53394.1]
  BB31_15495 [AJK54701.1]
  BB31_29705 [AJK57313.1]
  BB31_40160 [AJK59154.1]
  BB31_15900 [AJK54764.1]
  BB31_25610 [AJK56556.1]
  BB31_02105 [AJK52293.1]
GT9
  BB31_38685 [AJK58926.1]
  BB31_33020 [AJK57925.1]
GT20
  BB31_13325 [AJK54297.1]
GT28
  BB31_17505 [AJK55059.1]
GT35
  BB31_24965 [AJK56446.1]
GT39
  BB31_03605 [AJK52577.1]
GT51
  BB31_22540 [AJK56010.1]
  BB31_22535 [AJK56009.1]
  BB31_39745 [AJK59083.1]
  BB31_23315 [AJK56152.1]
GT53
  BB31_19660 [AJK55474.1]
GT81
  BB31_40975 [AJK59307.1]
  BB31_16640 [AJK54893.1]
GT87
  BB31_34385 [AJK58151.1]
  BB31_02010 [AJK52278.1]
  BB31_09605 [AJK53641.1]
  BB31_21075 [AJK55743.1]
GT89
  BB31_22480 [AJK55998.1]
GTnc
  BB31_38735 [AJK58936.1]
PL6
  BB31_27310 [AJK56874.1]
PL8
  BB31_37720 [AJK58748.1]
PL12
  BB31_14520 [AJK54519.1]
PL31
  BB31_19750 [AJK55491.1]
CE1
  BB31_23530 [AJK56193.1]
CE4
  BB31_08475 [AJK53436.1]
  BB31_15920 [AJK54768.1]
CE9
  BB31_18350 [AJK55219.1]
CE14
  BB31_02635 [AJK52396.1]
  BB31_19395 [AJK55423.1]
  BB31_03010 [AJK52464.1]
AA10
  BB31_29640 [AJK57300.1]
AA10+CBM12
  BB31_18160 [AJK55182.1]
CBM2
  BB31_27330 [AJK56878.1]
  BB31_31225 [AJK57597.1]
CBM2+GH18
  BB31_24550 [AJK56373.1]
  BB31_04880 [AJK52810.1]
  BB31_24555 [AJK56374.1]
CBM2+GH6
  BB31_31735 [AJK57691.1]
CBM2+PL31
  BB31_31220 [AJK57596.1]
CBM5+GH19
  BB31_01365 [AJK52150.1]
CBM6
  BB31_21175 [AJK55762.1]
CBM12
  BB31_27935 [AJK56994.1]
  BB31_21065 [AJK55741.1]
  BB31_27260 [AJK56864.1]
CBM13
  BB31_12485 [AJK54151.1]
  BB31_08195 [AJK59669.1]
  BB31_20860 [AJK55703.1]
CBM13+GH55
  BB31_33740 [AJK58048.1]
CBM16+GH18
  BB31_24540 [AJK56372.1]
  BB31_39035 [AJK58990.1]
CBM32
  BB31_24465 [AJK56359.1]
  BB31_29130 [AJK57227.1]
  BB31_20960 [AJK55723.1]
  BB31_29135 [AJK57228.1]
  BB31_41375 [AJK59376.1]
  BB31_21155 [AJK55758.1]
CBM32+CBM32+GH87
  BB31_06130 [AJK53054.1]
CBM35
  BB31_27545 [AJK56921.1]
  BB31_16655 [AJK54896.1]
CBM35+GH5
  BB31_41955 [AJK59464.1]
CBM42
  BB31_35845 [AJK58411.1]
  BB31_35840 [AJK59918.1]
CBM50+CBM50
  BB31_25070 [AJK56466.1]
CBM56+GH55
  BB31_31185 [AJK57589.1]
CBMnc+GH92
  BB31_30935 [AJK57545.1]